Benzoate degradation - Colwellia sp. PAMC 21821
KEGG pathway colw00362
Organism: Colwellia sp. PAMC 21821 (Prokaryotes > Bacteria > other Gammaproteobacteria > Colwellia)
The steps and any description are KEGG's general ones. This genome's genes are matched to them by orthology.
Class: Metabolism > Xenobiotics biodegradation and metabolism

## Reactions
* Cyclohexane-1-carboxylate => trans-4-Hydroxycyclohexanecarboxylate. Cyclohexane-1-carboxylate + 2 Reduced ferredoxin + Oxygen + 2 H+ <=> trans-4-Hydroxycyclohexanecarboxylate + 2 Oxidized ferredoxin + H2O (R13327, EC 1.14.15.40). Catalysed by ferredoxin, 2Fe-2S: A3Q33_03555.
* 2-Hydroxy-2,4-pentadienoate => 4-Hydroxy-2-oxopentanoate. 2-Hydroxy-2,4-pentadienoate + H2O <=> 4-Hydroxy-2-oxopentanoate (R02601, EC 4.2.1.80). Catalysed by 2-keto-4-pentenoate hydratase: A3Q33_11215; 2-oxopent-4-enoate/cis-2-oxohex-4-enoate hydratase: A3Q33_18575.
* 4-Hydroxy-2-oxopentanoate => Acetaldehyde + Pyruvate. Acetaldehyde + Pyruvate <=> 4-Hydroxy-2-oxopentanoate (R00750, EC 4.1.3.39). Catalysed by 4-hydroxy-2-oxovalerate/4-hydroxy-2-oxohexanoate aldolase: A3Q33_18585.
* Acetaldehyde <=> Acetyl-CoA. Acetaldehyde + CoA + NAD+ <=> Acetyl-CoA + NADH + H+ (R00228, EC 1.2.1.10). Catalysed by acetaldehyde/propanal dehydrogenase: A3Q33_18580.
* 2-Hydroxymuconate semialdehyde => 2-Hydroxymuconate. 2-Hydroxymuconate semialdehyde + NAD+ + H2O <=> 2-Hydroxymuconate + NADH + H+ (R02762, EC 1.2.1.85). Catalysed by aminomuconate-semialdehyde/2-hydroxymuconate-6-semialdehyde dehydrogenase: A3Q33_02670.
* 3-Oxoadipyl-CoA => Succinyl-CoA + Acetyl-CoA. Succinyl-CoA + Acetyl-CoA <=> CoA + 3-Oxoadipyl-CoA (R00829, EC 2.3.1.16, 2.3.1.174). Catalysed by acetyl-CoA acyltransferase: fadA (A3Q33_11010); 3-oxoadipyl-CoA thiolase: A3Q33_04015.
* 3-Hydroxypimeloyl-CoA => 3-Oxopimeloyl-CoA. 3-Hydroxypimeloyl-CoA + NAD+ <=> 3-Oxopimeloyl-CoA + NADH + H+ (R05305, EC 1.1.1.35). Catalysed by 3-hydroxyacyl-CoA dehydrogenase / enoyl-CoA hydratase / 3-hydroxybutyryl-CoA epimerase: fadJ (A3Q33_04095); 3-hydroxyacyl-CoA dehydrogenase / enoyl-CoA hydratase / 3-hydroxybutyryl-CoA epimerase / enoyl-CoA isomerase: fadB (A3Q33_11005); 3-hydroxyacyl-CoA dehydrogenase: A3Q33_00935.
* 3-Oxopimeloyl-CoA => Glutaryl-CoA. 3-Oxopimeloyl-CoA + CoA <=> Glutaryl-CoA + Acetyl-CoA (R05586, EC 2.3.1.16). Catalysed by acetyl-CoA acyltransferase: fadA.
* Glutaryl-CoA => Crotonoyl-CoA. Glutaryl-CoA + Electron-transferring flavoprotein <=> Crotonoyl-CoA + Reduced electron-transferring flavoprotein + CO2 (R02488, EC 1.3.8.6). Catalysed by glutaryl-CoA dehydrogenase: A3Q33_00890, A3Q33_11690, A3Q33_19435.
* Crotonoyl-CoA => (S)-3-Hydroxybutanoyl-CoA. (S)-3-Hydroxybutanoyl-CoA <=> Crotonoyl-CoA + H2O (R03026, EC 4.2.1.17). Catalysed by enoyl-CoA hydratase: A3Q33_04025, A3Q33_18785; 3-hydroxyacyl-CoA dehydrogenase / enoyl-CoA hydratase / 3-hydroxybutyryl-CoA epimerase: fadJ; 3-hydroxyacyl-CoA dehydrogenase / enoyl-CoA hydratase / 3-hydroxybutyryl-CoA epimerase / enoyl-CoA isomerase: fadB.
* (S)-3-Hydroxybutanoyl-CoA => Acetoacetyl-CoA. (S)-3-Hydroxybutanoyl-CoA + NADP+ <=> Acetoacetyl-CoA + NADPH + H+ (R01976, EC 1.1.1.157). Catalysed by 3-hydroxybutyryl-CoA dehydrogenase: A3Q33_04020.
* Acetoacetyl-CoA => Acetyl-CoA. 2 Acetyl-CoA <=> CoA + Acetoacetyl-CoA (R00238, EC 2.3.1.16, 2.3.1.9). Catalysed by acetyl-CoA C-acetyltransferase: A3Q33_18510, A3Q33_18645, A3Q33_15565, A3Q33_18695; acetyl-CoA acyltransferase: fadA.
* Glutaconyl-1-CoA => Crotonoyl-CoA. Glutaconyl-1-CoA <=> Crotonoyl-CoA + CO2 (R03028, EC 1.3.8.6, 7.2.4.5). Catalysed by carboxybiotin decarboxylase: A3Q33_03130.
